Methionine biosynthesis in Akkermansia muciniphila ATCC BAA-835

Genome GCF_000020225.1 (Verrucomicrobiota); 6 of 10 orthologous groups present.

- ThrA, Homoserine dehydrogenase (COG0460; EC 1.1.1.3): AMUC_RS10490 (WP_012420991.1, 442 aa)
  (1) L-homoserine + NAD(+) = L-aspartate 4-semialdehyde + NADH + H(+). (2) L-homoserine + NADP(+) = L-aspartate 4-semialdehyde + NADPH + H(+)
- MET2, Homoserine O-acetyltransferase (COG2021; EC 2.3.1.31): AMUC_RS08235 (WP_012420575.1, 387 aa)
  L-homoserine + acetyl-CoA = O-acetyl-L-homoserine + CoA
- MET17, O-acetylhomoserine sulfhydrylase (COG2873; EC 2.5.1.49): AMUC_RS04260 (WP_204223476.1, 430 aa), AMUC_RS10730 (WP_012421037.1, 428 aa)
  O-acetyl-L-homoserine + methanethiol = L-methionine + acetate + H(+)
- MetH1, Methionine synthase I (cobalamin-dependent), methyltransferase domain (COG0646; EC 2.1.1.13): AMUC_RS10465 (WP_012420988.1, 1253 aa)
  (6S)-5-methyl-5,6,7,8-tetrahydrofolate + L-homocysteine = (6S)-5,6,7,8-tetrahydrofolate + L-methionine
- MetH2, Methionine synthase I, cobalamin-binding domain (COG1410; EC 2.1.1.13): AMUC_RS10465 (WP_012420988.1, 1253 aa)
  (6S)-5-methyl-5,6,7,8-tetrahydrofolate + L-homocysteine = (6S)-5,6,7,8-tetrahydrofolate + L-methionine
- MetK, S-adenosylmethionine synthetase (COG0192; EC 2.5.1.6): AMUC_RS05720 (WP_012420109.1, 394 aa)
  L-methionine + ATP + H2O = S-adenosyl-L-methionine + phosphate + diphosphate
Not found in this genome: MetA (COG1897), MetC (COG0626), MetE (COG0620), MetK2 (COG1812)
